Organism: Chondrus crispus
Source: MapMan bin assignment (Mercator4 X4, Ensembl Plants 39)

Genes assigned to this bin (1):
- CHC_T00010110001 (snrnp assembly factor and ubiquitin specific protease 39)

MapMan bin: RNA processing > RNA splicing > U2-type-intron-specific major spliceosome > U4/U6 U5 small nuclear ribonucleoprotein particle (snRNP) > USP39 snRNP-associated protein
Identifier: 16.4.1.5.4
Parent bin: RNA processing > RNA splicing > U2-type-intron-specific major spliceosome > U4/U6 U5 small nuclear ribonucleoprotein particle (snRNP)
